Protoheme biosynthesis in Luteimonas salinisoli

Class: Porphyrin-containing compound metabolism. Proteins placed by automatic annotation (unreviewed entries).

Sub-pathway: protoheme from protoporphyrin-IX
Step 1 of 1: protoporphyrin ferrochelatase (EC 4.98.1.1); coproporphyrin ferrochelatase (EC 4.99.1.9). Genes: hemH (H0E84_05665, A0A853JAV4)
  heme b + 2 H(+) = protoporphyrin IX + Fe(2+) [RHEA:22584]
  Fe-coproporphyrin III + 2 H(+) = coproporphyrin III + Fe(2+) [RHEA:49572]

Not placed at a step:
Other members. Genes: H0E84_06950 (A0A853JBV3)
